Acarbose and validamycin biosynthesis - Streptomyces chromofuscus
KEGG pathway schf00525
Organism: Streptomyces chromofuscus (Prokaryotes > Bacteria > Actinomycetota > Streptomyces)
Genes are placed on KEGG's reference pathway by orthology. The organism may not use every step.
Only part of this genome's gene assignments is listed here.
Class: Metabolism > Biosynthesis of other secondary metabolites

Reactions:
Acarbose => Acarbose 7IV-phosphate. ATP + Acarbose <=> ADP + Acarbose 7IV-phosphate (R11184, EC 2.7.1.187). Catalysed by acarbose 7IV-phosphotransferase: IPT68_31575.
D-Glucose 1-phosphate => dTDP-glucose. dTTP + D-Glucose 1-phosphate <=> Diphosphate + dTDP-glucose (R02328, EC 2.7.7.24). Catalysed by glucose-1-phosphate thymidylyltransferase: IPT68_29265.
dTDP-glucose => dTDP-4-oxo-6-deoxy-D-glucose. dTDP-glucose <=> dTDP-4-oxo-6-deoxy-D-glucose + H2O (R06513, EC 4.2.1.46). Catalysed by dTDP-glucose 4,6-dehydratase: IPT68_05030, IPT68_05105, rfbB (IPT68_29260).
